Trehalose biosynthesis in Sphingopyxis italica

Class: Glycan biosynthesis. Proteins placed by automatic annotation (unreviewed entries).

Member: trehalose-phosphatase (EC 3.1.3.12). Genes: GGR90_000420 (A0A7X5XNB6)
  alpha,alpha-trehalose 6-phosphate + H2O = alpha,alpha-trehalose + phosphate [RHEA:23420]
